Fructose and mannose metabolism - Thunnus thynnus (Atlantic bluefin tuna)
KEGG pathway tty00051
Organism: Thunnus thynnus (Atlantic bluefin tuna) (Eukaryotes > Animals > Fishes > other Teleostei)
Derived from the reference map by orthology, which does not show that the pathway is active here.
Class: Metabolism > Carbohydrate metabolism

GDP-Man biosynthesis, Man => GDP-Man (module M01015, complete in this genome)
Step 1: D-Mannose => D-Mannose 6-phosphate. ATP + D-Mannose <=> ADP + D-Mannose 6-phosphate (R01326, EC 2.7.1.1). Catalysed by hexokinase: 137180198, hkdc1 (137184200), 137184214, hk2 (137192288), 137196092.
Step 2: D-Mannose 6-phosphate <=> D-Mannose 1-phosphate (R01818, EC 5.4.2.8). Catalysed by phosphomannomutase: pmm2 (137179613), pmm1 (137201366).
Step 3: D-Mannose 1-phosphate => GDP-mannose. GTP + D-Mannose 1-phosphate <=> Diphosphate + GDP-mannose (R00885, EC 2.7.7.13). Catalysed by mannose-1-phosphate guanylyltransferase: gmppb (137181049), gmppaa (137192478).

Further reactions
- GDP-mannose => GDP-4-dehydro-6-deoxy-D-mannose. GDP-mannose <=> GDP-4-dehydro-6-deoxy-D-mannose + H2O (R00888, EC 4.2.1.47). Catalysed by GDPmannose 4,6-dehydratase: gmds (137187365).
- D-Fructose => D-Fructose 6-phosphate. ATP + D-Fructose <=> ADP + D-Fructose 6-phosphate (R00760, EC 2.7.1.1). Catalysed by hexokinase: 137180198, hkdc1, 137184214, hk2, 137196092.
- D-Fructose 6-phosphate => D-Fructose 1,6-bisphosphate. ATP + D-Fructose 6-phosphate <=> ADP + D-Fructose 1,6-bisphosphate (R00756, EC 2.7.1.11). Catalysed by 6-phosphofructokinase 1: pfkpa (137173746), pfkmb (137181667), pfkma (137184432), pfkla (137192579), pfkpb (137194608).
- D-Fructose 1,6-bisphosphate => D-Fructose 6-phosphate. D-Fructose 1,6-bisphosphate + H2O <=> D-Fructose 6-phosphate + Orthophosphate (R00762, EC 3.1.3.11). Catalysed by fructose-1,6-bisphosphatase I: fbp1a (137168832), fbp2 (137168842), fbp1b (137171087).
- D-Fructose 1,6-bisphosphate <=> D-Glyceraldehyde 3-phosphate. D-Fructose 1,6-bisphosphate <=> Glycerone phosphate + D-Glyceraldehyde 3-phosphate (R01068, EC 4.1.2.13). Catalysed by fructose-bisphosphate aldolase, class I: aldoab (137171544), aldoca (137186756), aldob (137189350), aldocb (137195610), 137201187.
- D-Glyceraldehyde 3-phosphate <=> Glycerone phosphate (R01015, EC 5.3.1.1). Catalysed by triosephosphate isomerase (TIM): tpi1b (137191221), tpi1a (137198318).
- beta-D-Fructose 2,6-bisphosphate => D-Fructose 6-phosphate. beta-D-Fructose 2,6-bisphosphate + H2O <=> D-Fructose 6-phosphate + Orthophosphate (R00763, EC 3.1.3.46). Catalysed by 6-phosphofructo-2-kinase / fructose-2,6-biphosphatase 3: pfkfb3 (137175646); fructose-2,6-bisphosphatase: tigarb (137175511); 6-phosphofructo-2-kinase / fructose-2,6-biphosphatase 2: pfkfb2b (137181133), pfkfb2a (137184791); 6-phosphofructo-2-kinase / fructose-2,6-biphosphatase 4: pfkfb4b (137181616), pfkfb4a (137181962).
- D-Fructose => D-Fructose 1-phosphate. ATP + D-Fructose <=> ADP + D-Fructose 1-phosphate (R00866, EC 2.7.1.3). Catalysed by ketohexokinase: khk (137185228).
- D-Fructose 1-phosphate <=> Glycerone phosphate + D-Glyceraldehyde (R02568, EC 4.1.2.13). Catalysed by fructose-bisphosphate aldolase, class I: aldoab, aldoca, aldob, aldocb, 137201187.
- D-Glyceraldehyde => D-Glyceraldehyde 3-phosphate. ATP + D-Glyceraldehyde <=> ADP + D-Glyceraldehyde 3-phosphate (R01059, EC 2.7.1.28). Catalysed by triose/dihydroxyacetone kinase / FAD-AMP lyase (cyclizing): tkfc (137174157).
- beta-D-Fructose 2,6-bisphosphate => beta-D-Fructose 6-phosphate. beta-D-Fructose 2,6-bisphosphate + H2O <=> beta-D-Fructose 6-phosphate + Orthophosphate (R02731, EC 3.1.3.46). Catalysed by 6-phosphofructo-2-kinase / fructose-2,6-biphosphatase 3: pfkfb3; fructose-2,6-bisphosphatase: tigarb.
- D-Sorbitol <=> D-Fructose. D-Sorbitol + NAD+ <=> D-Fructose + NADH + H+ (R00875, EC 1.1.1.14). Catalysed by L-iditol 2-dehydrogenase: sord (137181825).
- D-Sorbitol <=> alpha-D-Glucose. D-Sorbitol + NADP+ <=> alpha-D-Glucose + NADPH + H+ (R01787, EC 1.1.1.21). Catalysed by aldehyde reductase: 137176135.
- alpha-D-Glucose <=> D-Fructose (R00878, EC 5.3.1.5). Catalysed by xylose isomerase: 137191902.
- L-Fucose 1-phosphate <=> GDP-L-fucose. GTP + L-Fucose 1-phosphate <=> Diphosphate + GDP-L-fucose (R01951, EC 2.7.7.30). Catalysed by fucose-1-phosphate guanylyltransferase: fpgt (137187912).
- L-Fucose => L-Fucono-1,5-lactone. L-Fucose + NAD+ <=> L-Fucono-1,5-lactone + NADH + H+ (R08926, EC 1.1.1.122). Catalysed by D-threo-aldose 1-dehydrogenase: hsd17b14 (137167863).
- L-Fuconate => 2-Dehydro-3-deoxy-L-fuconate. L-Fuconate <=> 2-Dehydro-3-deoxy-L-fuconate + H2O (R03688, EC 4.2.1.68). Catalysed by L-fuconate dehydratase: enosf1 (137172876).
- alpha-L-Fucopyranose <=> beta-L-Fucopyranose (R10764, EC 5.1.3.29). Catalysed by L-fucose mutarotase: fuom (137196966).

Modules complete in this genome
- GDP-Man biosynthesis, Man => GDP-Man (M01015)
- GDP-Man biosynthesis, Fru-6P => GDP-Man (M01000)
